Organism: Daucus carota
Source: MapMan bin assignment (PLAZA 5.0)

Component TUG1 (1):
DCAR_006965

Component GCP3 (1):
DCAR_013660

Component GCP4 (1):
DCAR_018329

Component GCP5 (1):
DCAR_008784

Component GCP6 (1):
DCAR_012264

Regulatory component GCP-WD/NEDD1 (1):
DCAR_011747

MapMan bin: Cytoskeleton organisation > microtubular network > microtubule Tubulin heterodimer formation > gamma-Tubulin Ring Complex (gamma-TuRC)
Identifier: 20.1.2.1
Parent bin: Cytoskeleton organisation > microtubular network > microtubule Tubulin heterodimer formation
Child terms with annotated genes: Cytoskeleton organisation > microtubular network > microtubule Tubulin heterodimer formation > gamma-Tubulin Ring Complex (gamma-TuRC) > gamma tubulin component TUG1 (1); Cytoskeleton organisation > microtubular network > microtubule Tubulin heterodimer formation > gamma-Tubulin Ring Complex (gamma-TuRC) > component GCP3 (1); Cytoskeleton organisation > microtubular network > microtubule Tubulin heterodimer formation > gamma-Tubulin Ring Complex (gamma-TuRC) > component GCP4 (1); Cytoskeleton organisation > microtubular network > microtubule Tubulin heterodimer formation > gamma-Tubulin Ring Complex (gamma-TuRC) > component GCP5 (1); Cytoskeleton organisation > microtubular network > microtubule Tubulin heterodimer formation > gamma-Tubulin Ring Complex (gamma-TuRC) > component GCP6 (1); Cytoskeleton organisation > microtubular network > microtubule Tubulin heterodimer formation > gamma-Tubulin Ring Complex (gamma-TuRC) > regulatory component GCP-WD/NEDD1 (1)
